A KEGG organism pathway
Organism: Paragemmobacter aquarius (Prokaryotes > Bacteria > Alphaproteobacteria > Paragemmobacter)
The steps and any description are KEGG's general ones. This genome's genes are matched to them by orthology.

## Genes
HYN69_04475: D-alanine--D-alanine ligase [K01921; EC 6.3.2.4]
alr (HYN69_09665): alanine racemase [K01775; EC 5.1.1.1]
HYN69_04390: UDP-N-acetylmuramoyl-tripeptide--D-alanyl-D-alanine ligase [K01929; EC 6.3.2.10]
HYN69_18080: Mur ligase [K01929; EC 6.3.2.10]
HYN69_04395: phospho-N-acetylmuramoyl-pentapeptide-transferase [K01000; EC 2.7.8.13]
HYN69_04455: UDP-N-acetylglucosamine--N-acetylmuramyl-(pentapeptide) pyrophosphoryl-undecaprenol N-acetylglucosamine transferase [K02563; EC 2.4.1.227]

This pathway is Vancomycin resistance - Paragemmobacter aquarius.
KEGG pathway geh01502
Class: Human Diseases > Drug resistance: antimicrobial

Vancomycin (VCM) is a glycopeptide antibiotic agent that inhibits the synthesis of peptidolgycan in the production of bacterial cell walls. It is active in most Gram-positive bacteria and acts by binding to the D-Ala-D-Ala C-terminus of pentapeptide, thus blocking the addition of subunits to the peptidoglycan backbone. The resistance to VCM was first described among enterococci in the late 1980s in Europe. Subsequently, vancomycin-resistant enteococci (VRE) have been observed in many countries. The genes encoding resistance are carried on plasmids that can tranfer themselves from cell to cell and on tranponsons that can jump from plamids to the chromosome. Up to now, at least six resistance operon types are characterized, namely VanA, VanB, VanC, VanD, VanE and VanG. The VanA and VanB operons are detected on plasmids or in the chromosome, whereas the rest are found in the chromosome. In addition, Streptomyces, which is non-pathogenic, non-glycopeptide-producing actinomycete, also shows high-level resistance to VCM. In Streptomyces, novel genes (vanK and vanJ) are characterized with no counterparts found in the resistance clusters of pathogenic bacteria. The expression of vancomycin resistance pathway is induced by the VanS-VanR two component system, and D-Ala-D-Lac or D-Ala-D-Ser dipsipeptides are formed in place of D-Ala-D-Ala dipeptide. Thus, VCM cannot bind to pentadepsipeptide[D-Lac] or pentadepsipeptide[D-Ser]. The D-Ala-D-Lac variation shows high levels of resistance to VCM, especially in VanA type, wheras the D-Ala-D-Ser variation shows low levels of resistance. The modified pepidoglycan can interact with cross-linking enzymes (PBPs), thus cell wall is successfully formed.
